One subsystem of EMBL GEMs Nocardioides psychrotolerans CGMCC 1 11156, a genome-scale metabolic model of Nocardioides psychrotolerans CGMCC 1 11156: 3 reactions and 8 genes.
The model file names no subsystems; reactions are grouped by the subsystem or pathway that their identifiers have in BiGG, VMH, KEGG or MetaCyc, so a group may be only a fragment of its pathway.

1. Acetyl-CoA synthase (propionate), EC 6.2.1.17
   ATP + Coenzyme A + Propionate (n-C3:0) => AMP + Propanoyl-CoA + Diphosphate  (cytosol)
   Genes: WP_091111227.1

2. Propionyl-CoA carboxylase, EC 6.4.1.3
   ATP + Bicarbonate + Propanoyl-CoA => ADP + H+ + (S)-Methylmalonyl-CoA + Phosphate  (cytosol)
   Genes: (WP_091109437.1 and WP_091111265.1) or (WP_091111171.1 and WP_091111265.1) or (WP_091111171.1 and WP_091112538.1) or (WP_091112670.1 and WP_091116636.1)

3. (S)-Methylmalonate semialdehyde:NAD+ oxidoreductase (CoA-propanoylating), EC 1.2.1.27
   Coenzyme A + Nicotinamide adenine dinucleotide + (S)-Methylmalonate semialdehyde => CO2 + Nicotinamide adenine dinucleotide - reduced + Propanoyl-CoA  (cytosol)
   Genes: WP_091117639.1

Subsystem: Propanoate metabolism